Protoporphyrin-IX biosynthesis in Alcanivorax sediminis

Class: Porphyrin-containing compound metabolism. Proteins placed by automatic annotation (unreviewed entries).

Sub-pathway: 5-aminolevulinate from L-glutamyl-tRNA(Glu)
Step 1 of 2: glutamyl-tRNA reductase (EC 1.2.1.70). Genes: hemA (GFN93_16750, A0A6N7M0C1)
  (S)-4-amino-5-oxopentanoate + tRNA(Glu) + NADP(+) = L-glutamyl-tRNA(Glu) + NADPH + H(+) [RHEA:12344]
Step 2 of 2: glutamate-1-semialdehyde 2,1-aminomutase (EC 5.4.3.8). Genes: hemL (GFN93_00065, A0A6N7LP74)
  (S)-4-amino-5-oxopentanoate = 5-aminolevulinate [RHEA:14265]

Sub-pathway: coproporphyrinogen-III from 5-aminolevulinate
Step 1 of 4: porphobilinogen synthase (EC 4.2.1.24). Genes: hemB (GFN93_00585, A0A6N7LPE2)
  2 5-aminolevulinate = porphobilinogen + 2 H2O + H(+) [RHEA:24064]
Step 2 of 4: hydroxymethylbilane synthase (EC 2.5.1.61). Genes: hemC (GFN93_05415, A0A6N7LQP2)
  4 porphobilinogen + H2O = hydroxymethylbilane + 4 NH4(+) [RHEA:13185]
Step 3 of 4: uroporphyrinogen-III synthase (EC 4.2.1.75). Genes: GFN93_05420 (A0A6N7LQR0)
  hydroxymethylbilane = uroporphyrinogen III + H2O [RHEA:18965]
Step 4 of 4: uroporphyrinogen decarboxylase (EC 4.1.1.37). Genes: hemE (GFN93_05890, A0A6N7LRI7)
  uroporphyrinogen III + 4 H(+) = coproporphyrinogen III + 4 CO2 [RHEA:19865]

Sub-pathway: protoporphyrinogen-IX from coproporphyrinogen-III (AdoMet route)
Step 1 of 1: coproporphyrinogen dehydrogenase (EC 1.3.98.3). Genes: hemN (GFN93_12005, A0A6N7LXY3)
  coproporphyrinogen III + 2 S-adenosyl-L-methionine = protoporphyrinogen IX + 2 5'-deoxyadenosine + 2 L-methionine + 2 CO2 [RHEA:15425]

Sub-pathway: protoporphyrinogen-IX from coproporphyrinogen-III (O2 route)
Step 1 of 1: coproporphyrinogen oxidase (EC 1.3.3.3). Genes: hemF (GFN93_03540, A0A6N7LQ05)
  coproporphyrinogen III + O2 + 2 H(+) = protoporphyrinogen IX + 2 CO2 + 2 H2O [RHEA:18257]

Sub-pathway: protoporphyrin-IX from protoporphyrinogen-IX
Step 1 of 1. Genes: hemJ (GFN93_00050, A0A6N7LNH3)
  protoporphyrinogen IX + 3 A = protoporphyrin IX + 3 AH2 [RHEA:62000]
